Vancomycin resistance - Truepera radiovictrix
KEGG pathway tra01502
Organism: Truepera radiovictrix (Prokaryotes > Bacteria > Deinococcota > Truepera)
The steps and any description are KEGG's general ones. This genome's genes are matched to them by orthology.
Class: Human Diseases > Drug resistance: antimicrobial

## Genes
Trad_1576: D-alanine/D-alanine ligase [K01921; EC 6.3.2.4]
Trad_2439: alanine racemase [K01775; EC 5.1.1.1]
Trad_1602: UDP-N-acetylmuramoylalanyl-D-glutamyl-2,6-diaminopimelate/D-alanyl-D-alanyl ligase [K01929; EC 6.3.2.10]
Trad_1603: Glycosyl transferase, family 4, conserved region [K01000; EC 2.7.8.13]
Trad_1606: UDP-N-acetylglucosamine--N-acetylmuramyl-(pentapeptide) pyrophosphoryl-undecaprenol N-acetylglucosamine transferase [K02563; EC 2.4.1.227]
Trad_0869: peptidase M15B and M15C DD-carboxypeptidase VanY/endolysin [K07260; EC 3.4.17.14]
